Pathway: Alanine, aspartate and glutamate metabolism - Microcoleus vaginatus
KEGG pathway mvag00250
Organism: Microcoleus vaginatus (Prokaryotes > Bacteria > Cyanobacteriota > Microcoleus)
Derived from the reference map by orthology, which does not show that the pathway is active here.
Class: Metabolism > Amino acid metabolism

GABA (gamma-Aminobutyrate) shunt (module M00027, partly present)
Step 1: L-Glutamate => 4-Aminobutanoate. L-Glutamate <=> 4-Aminobutanoate + CO2 (R00261, EC 4.1.1.15). Catalysed by glutamate decarboxylase: panP (D0A34_00005).
Step 2: 4-Aminobutanoate <=> Succinate semialdehyde. Reaction R01648 or R10178. No gene is listed for this step.
Step 3: Succinate semialdehyde => Succinate. Succinate semialdehyde + NAD+ + H2O <=> Succinate + NADH + H+ (R00713, EC 1.2.1.16). Catalysed by succinate-semialdehyde dehydrogenase / glutarate-semialdehyde dehydrogenase: D0A34_22115. Alternatively: Succinate semialdehyde + NADP+ + H2O <=> Succinate + NADPH + H+ (R00714, EC 1.2.1.16, 1.2.1.79). Catalysed by succinate-semialdehyde dehydrogenase / glutarate-semialdehyde dehydrogenase: D0A34_22115.

Further reactions
- L-Glutamate <=> Ammonia + 2-Oxoglutarate. L-Glutamate + NADP+ + H2O <=> 2-Oxoglutarate + Ammonia + NADPH + H+ (R00248, EC 1.4.1.13, 1.4.1.4). Catalysed by glutamate dehydrogenase (NADP+): D0A34_15770; glutamate synthase (NADPH) small chain: gltD (D0A34_11900).
- L-Glutamine + 2-Oxoglutarate => L-Glutamate. 2 L-Glutamate + NADP+ <=> L-Glutamine + 2-Oxoglutarate + NADPH + H+ (R00114, EC 1.4.1.13). Catalysed by glutamate synthase (NADPH) small chain: gltD.
- L-Glutamate => L-Glutamine. ATP + L-Glutamate + Ammonia <=> ADP + Orthophosphate + L-Glutamine (R00253, EC 6.3.1.2). Catalysed by glutamine synthetase: glnA (D0A34_27100), D0A34_16670.
- L-Glutamine => Ammonia + L-Glutamate. L-Glutamine + H2O <=> L-Glutamate + Ammonia (R00256, EC 3.5.1.2, 6.3.5.5). Catalysed by glutaminase: glsA (D0A34_08325); carbamoyl-phosphate synthase large subunit: D0A34_08215; carbamoyl-phosphate synthase small subunit: D0A34_18085; phosphoribosylformylglycinamidine synthase subunit PurQ / glutaminase: purQ (D0A34_02500).
- L-Glutamine => Carbamoyl phosphate. 2 ATP + L-Glutamine + HCO3- + H2O <=> 2 ADP + Orthophosphate + L-Glutamate + Carbamoyl phosphate (R00575, EC 6.3.5.5). Catalysed by carbamoyl-phosphate synthase large subunit: D0A34_08215; carbamoyl-phosphate synthase small subunit: D0A34_18085.
- L-Glutamine => D-Glucosamine 6-phosphate. L-Glutamine + D-Fructose 6-phosphate <=> L-Glutamate + D-Glucosamine 6-phosphate (R00768, EC 2.6.1.16). Catalysed by glutamine---fructose-6-phosphate transaminase (isomerizing): glmS (D0A34_09295).
- L-Glutamine => 5-Phosphoribosylamine. 5-Phosphoribosylamine + Diphosphate + L-Glutamate <=> L-Glutamine + 5-Phospho-alpha-D-ribose 1-diphosphate + H2O (R01072, EC 2.4.2.14). Catalysed by amidophosphoribosyltransferase: D0A34_26475.
- (S)-1-Pyrroline-5-carboxylate <=> L-Glutamate. (S)-1-Pyrroline-5-carboxylate + NAD+ + 2 H2O <=> L-Glutamate + NADH + H+ (R00707, EC 1.2.1.88). Catalysed by RHH-type transcriptional regulator, proline utilization regulon repressor / proline dehydrogenase / delta 1-pyrroline-5-carboxylate dehydrogenase: pruA (D0A34_07115).
- (S)-1-Pyrroline-5-carboxylate <=> L-Glutamate. (S)-1-Pyrroline-5-carboxylate + NADP+ + 2 H2O <=> L-Glutamate + NADPH + H+ (R00708, EC 1.2.1.88). Catalysed by RHH-type transcriptional regulator, proline utilization regulon repressor / proline dehydrogenase / delta 1-pyrroline-5-carboxylate dehydrogenase: pruA.
- Pyruvate => L-Alanine. L-Alanine + NAD+ + H2O <=> Pyruvate + Ammonia + NADH + H+ (R00396, EC 1.4.1.1). Catalysed by alanine dehydrogenase: ald (D0A34_20375).
- L-Aspartate <=> Oxaloacetate. L-Aspartate + 2-Oxoglutarate <=> Oxaloacetate + L-Glutamate (R00355, EC 2.6.1.1). Catalysed by aspartate aminotransferase: D0A34_15695; aspartate aminotransferase: D0A34_24800.
- L-Aspartate => Oxaloacetate. L-Aspartate + H2O + Oxygen <=> Oxaloacetate + Ammonia + Hydrogen peroxide (R00357, EC 1.4.3.16). Catalysed by L-aspartate oxidase: nadB (D0A34_04345).
- L-Asparagine => L-Aspartate. L-Asparagine + H2O <=> L-Aspartate + Ammonia (R00485, EC 3.5.1.1). Catalysed by L-asparaginase: D0A34_02375; L-asparaginase / beta-aspartyl-peptidase: D0A34_25210, D0A34_12795.
- N-Acetyl-L-aspartate => L-Aspartate. N-Acetyl-L-aspartate + H2O <=> Acetate + L-Aspartate (R00488, EC 3.5.1.15). Catalysed by aspartoacylase: D0A34_24170, D0A34_25100.
- L-Aspartate <=> L-Asparagine. ATP + L-Aspartate + L-Glutamine + H2O <=> AMP + Diphosphate + L-Asparagine + L-Glutamate (R00578, EC 6.3.5.4). Catalysed by asparagine synthase (glutamine-hydrolysing): D0A34_07740.
- L-Aspartate => N6-(1,2-Dicarboxyethyl)-AMP. GTP + IMP + L-Aspartate <=> GDP + Orthophosphate + N6-(1,2-Dicarboxyethyl)-AMP (R01135, EC 6.3.4.4). Catalysed by adenylosuccinate synthase: D0A34_01150.
- N6-(1,2-Dicarboxyethyl)-AMP => Fumarate. N6-(1,2-Dicarboxyethyl)-AMP <=> Fumarate + AMP (R01083, EC 4.3.2.2). Catalysed by adenylosuccinate lyase: D0A34_15290.
- L-Aspartate => N-Carbamoyl-L-aspartate. Carbamoyl phosphate + L-Aspartate <=> Orthophosphate + N-Carbamoyl-L-aspartate (R01397, EC 2.1.3.2). Catalysed by aspartate carbamoyltransferase catalytic subunit: D0A34_14120.
- L-Aspartate => N-(L-Arginino)succinate. ATP + L-Citrulline + L-Aspartate <=> AMP + Diphosphate + N-(L-Arginino)succinate (R01954, EC 6.3.4.5). Catalysed by argininosuccinate synthase: D0A34_09440.
- N-(L-Arginino)succinate => Fumarate. N-(L-Arginino)succinate <=> Fumarate + L-Arginine (R01086, EC 4.3.2.1). Catalysed by argininosuccinate lyase: argH (D0A34_18180).
